A KEGG organism pathway
Organism: Legionella cardiaca (Prokaryotes > Bacteria > other Gammaproteobacteria > Legionella)
Derived from the reference map by orthology, which does not show that the pathway is active here.
Only part of this genome's gene assignments is listed here.

Reactions
  1D-myo-Inositol 3-phosphate => myo-Inositol. 1D-myo-Inositol 3-phosphate + H2O <=> myo-Inositol + Orthophosphate (R01187, EC 3.1.3.25). Catalysed by myo-inositol-1(or 4)-monophosphatase: PXX05_03225, PXX05_04330.
  Inositol 1-phosphate => myo-Inositol. Inositol 1-phosphate + H2O <=> myo-Inositol + Orthophosphate (R01185, EC 3.1.3.25). Catalysed by myo-inositol-1(or 4)-monophosphatase: PXX05_03225, PXX05_04330.
  myo-Inositol <=> 2,4,6/3,5-Pentahydroxycyclohexanone. myo-Inositol + NAD+ <=> 2,4,6/3,5-Pentahydroxycyclohexanone + NADH + H+ (R01183, EC 1.1.1.18). Catalysed by myo-inositol 2-dehydrogenase / D-chiro-inositol 1-dehydrogenase: iolG (PXX05_13285).
  2,4,6/3,5-Pentahydroxycyclohexanone <=> 3D-3,5/4-Trihydroxycyclohexane-1,2-dione. 2,4,6/3,5-Pentahydroxycyclohexanone <=> 3D-3,5/4-Trihydroxycyclohexane-1,2-dione + H2O (R02782, EC 4.2.1.44). Catalysed by inosose dehydratase: iolE (PXX05_13270).
  3D-3,5/4-Trihydroxycyclohexane-1,2-dione => 5-Deoxy-D-glucuronate. 3D-3,5/4-Trihydroxycyclohexane-1,2-dione + H2O <=> 5-Deoxy-D-glucuronate (R08603, EC 3.7.1.22). Catalysed by 3D-(3,5/4)-trihydroxycyclohexane-1,2-dione acylhydrolase (decyclizing): iolD (PXX05_13275).
  2-Deoxy-5-keto-D-gluconic acid => 2-Deoxy-5-keto-D-gluconic acid 6-phosphate. 2-Deoxy-5-keto-D-gluconic acid + ATP <=> 2-Deoxy-5-keto-D-gluconic acid 6-phosphate + ADP (R05661, EC 2.7.1.92). Catalysed by 5-dehydro-2-deoxygluconokinase: iolC (PXX05_13280).
  3-Oxopropanoate => Acetyl-CoA. 3-Oxopropanoate + CoA + NAD+ <=> Acetyl-CoA + CO2 + NADH + H+ (R00705, EC 1.2.1.18, 1.2.1.27). Catalysed by malonate-semialdehyde dehydrogenase (acetylating) / methylmalonate-semialdehyde dehydrogenase: PXX05_12565.
  3-Oxopropanoate => Acetyl-CoA. 3-Oxopropanoate + CoA + NADP+ <=> Acetyl-CoA + CO2 + NADPH + H+ (R00706, EC 1.2.1.18). Catalysed by malonate-semialdehyde dehydrogenase (acetylating) / methylmalonate-semialdehyde dehydrogenase: PXX05_12565.
  Glycerone phosphate => D-Glyceraldehyde 3-phosphate. D-Glyceraldehyde 3-phosphate <=> Glycerone phosphate (R01015, EC 5.3.1.1). Catalysed by triosephosphate isomerase (TIM): tpiA (PXX05_14800).
  myo-Inositol 4-phosphate => myo-Inositol. myo-Inositol 4-phosphate + H2O <=> myo-Inositol + Orthophosphate (R01186, EC 3.1.3.25). Catalysed by myo-inositol-1(or 4)-monophosphatase: PXX05_03225, PXX05_04330.
  1D-chiro-Inositol <=> 1-Keto-D-chiro-inositol. 1D-chiro-Inositol + NAD+ <=> 1-Keto-D-chiro-inositol + NADH + H+ (R09951, EC 1.1.1.369). Catalysed by myo-inositol 2-dehydrogenase / D-chiro-inositol 1-dehydrogenase: iolG.

Name of this pathway: Inositol phosphate metabolism - Legionella cardiaca
KEGG pathway lcad00562
Class: Metabolism > Carbohydrate metabolism
